A KEGG organism pathway
Organism: Abyssalbus ytuae (Prokaryotes > Bacteria > Bacteroidota > Abyssalbus)
Genes are placed on KEGG's reference pathway by orthology. The organism may not use every step.

## Reactions
* Succinate semialdehyde => Succinate. Succinate semialdehyde + NAD+ + H2O <=> Succinate + NADH + H+ (R00713, EC 1.2.1.16). Catalysed by succinate-semialdehyde dehydrogenase / glutarate-semialdehyde dehydrogenase: MQE35_18020.
* Succinate semialdehyde => Succinate. Succinate semialdehyde + NADP+ + H2O <=> Succinate + NADPH + H+ (R00714, EC 1.2.1.16, 1.2.1.79). Catalysed by succinate-semialdehyde dehydrogenase / glutarate-semialdehyde dehydrogenase: MQE35_18020.
* L-Glutamate <=> Ammonia + 2-Oxoglutarate. L-Glutamate + NADP+ + H2O <=> 2-Oxoglutarate + Ammonia + NADPH + H+ (R00248, EC 1.4.1.13, 1.4.1.4). Catalysed by glutamate dehydrogenase (NADP+): gdhA (MQE35_07605); glutamate synthase (NADPH) large chain: gltB (MQE35_13290); glutamate synthase (NADPH) small chain: MQE35_13295.
* L-Glutamine + 2-Oxoglutarate => L-Glutamate. 2 L-Glutamate + NADP+ <=> L-Glutamine + 2-Oxoglutarate + NADPH + H+ (R00114, EC 1.4.1.13). Catalysed by glutamate synthase (NADPH) large chain: gltB; glutamate synthase (NADPH) small chain: MQE35_13295.
* L-Glutamate => L-Glutamine. ATP + L-Glutamate + Ammonia <=> ADP + Orthophosphate + L-Glutamine (R00253, EC 6.3.1.2). Catalysed by glutamine synthetase: MQE35_13525, MQE35_13530.
* L-Glutamine => Ammonia + L-Glutamate. L-Glutamine + H2O <=> L-Glutamate + Ammonia (R00256, EC 3.5.1.2, 6.3.5.5). Catalysed by glutaminase: MQE35_14885; carbamoyl-phosphate synthase large subunit: carB (MQE35_02755), MQE35_15185; carbamoyl-phosphate synthase small subunit: carA (MQE35_11775).
* L-Glutamine => Carbamoyl phosphate. 2 ATP + L-Glutamine + HCO3- + H2O <=> 2 ADP + Orthophosphate + L-Glutamate + Carbamoyl phosphate (R00575, EC 6.3.5.5). Catalysed by carbamoyl-phosphate synthase large subunit: carB, MQE35_15185; carbamoyl-phosphate synthase small subunit: carA.
* 2-Oxoglutaramate => 2-Oxoglutarate. 2-Oxoglutaramate + H2O <=> 2-Oxoglutarate + Ammonia (R00269, EC 3.5.1.3). Catalysed by omega-amidase: MQE35_07480.
* L-Glutamine => D-Glucosamine 6-phosphate. L-Glutamine + D-Fructose 6-phosphate <=> L-Glutamate + D-Glucosamine 6-phosphate (R00768, EC 2.6.1.16). Catalysed by glutamine---fructose-6-phosphate transaminase (isomerizing): glmS (MQE35_10715).
* L-Glutamine => 5-Phosphoribosylamine. 5-Phosphoribosylamine + Diphosphate + L-Glutamate <=> L-Glutamine + 5-Phospho-alpha-D-ribose 1-diphosphate + H2O (R01072, EC 2.4.2.14). Catalysed by amidophosphoribosyltransferase: MQE35_08125.
* Pyruvate => L-Alanine. L-Alanine + NAD+ + H2O <=> Pyruvate + Ammonia + NADH + H+ (R00396, EC 1.4.1.1). Catalysed by alanine dehydrogenase: ald (MQE35_11045), MQE35_17615.
* 2-Oxosuccinamate => Oxaloacetate. 2-Oxosuccinamate + H2O <=> Oxaloacetate + Ammonia (R00348, EC 3.5.1.3). Catalysed by omega-amidase: MQE35_07480.
* L-Aspartate <=> Oxaloacetate. L-Aspartate + 2-Oxoglutarate <=> Oxaloacetate + L-Glutamate (R00355, EC 2.6.1.1). Catalysed by aspartate aminotransferase: MQE35_03585, MQE35_14790.
* L-Aspartate => Oxaloacetate. L-Aspartate + H2O + Oxygen <=> Oxaloacetate + Ammonia + Hydrogen peroxide (R00357, EC 1.4.3.16). Catalysed by L-aspartate oxidase: nadB (MQE35_11265).
* L-Asparagine => L-Aspartate. L-Asparagine + H2O <=> L-Aspartate + Ammonia (R00485, EC 3.5.1.1). Catalysed by L-asparaginase: MQE35_07010; L-asparaginase / beta-aspartyl-peptidase: MQE35_07865.
* L-Aspartate <=> L-Asparagine. ATP + L-Aspartate + L-Glutamine + H2O <=> AMP + Diphosphate + L-Asparagine + L-Glutamate (R00578, EC 6.3.5.4). Catalysed by asparagine synthase (glutamine-hydrolysing): asnB (MQE35_12370).
* L-Aspartate => N6-(1,2-Dicarboxyethyl)-AMP. GTP + IMP + L-Aspartate <=> GDP + Orthophosphate + N6-(1,2-Dicarboxyethyl)-AMP (R01135, EC 6.3.4.4). Catalysed by adenylosuccinate synthase: MQE35_02500.
* N6-(1,2-Dicarboxyethyl)-AMP => Fumarate. N6-(1,2-Dicarboxyethyl)-AMP <=> Fumarate + AMP (R01083, EC 4.3.2.2). Catalysed by adenylosuccinate lyase: purB (MQE35_15650).
* L-Aspartate => N-Carbamoyl-L-aspartate. Carbamoyl phosphate + L-Aspartate <=> Orthophosphate + N-Carbamoyl-L-aspartate (R01397, EC 2.1.3.2). Catalysed by aspartate carbamoyltransferase catalytic subunit: MQE35_15985.
* L-Aspartate => N-(L-Arginino)succinate. ATP + L-Citrulline + L-Aspartate <=> AMP + Diphosphate + N-(L-Arginino)succinate (R01954, EC 6.3.4.5). Catalysed by argininosuccinate synthase: argG (MQE35_00205).
* N-(L-Arginino)succinate => Fumarate. N-(L-Arginino)succinate <=> Fumarate + L-Arginine (R01086, EC 4.3.2.1). Catalysed by argininosuccinate lyase: argH (MQE35_00240).

The pathway described above: Alanine, aspartate and glutamate metabolism - Abyssalbus ytuae
KEGG pathway fbm00250
Class: Metabolism > Amino acid metabolism
